Glycerophospholipid metabolism in Paraglaciecola polaris LMG 21857

Class: Membrane lipid metabolism. Proteins placed by automatic annotation (unreviewed entries).

Member: glycerol-3-phosphate dehydrogenase [NAD(P)(+)] (EC 1.1.1.94); glycerol-3-phosphate dehydrogenase (NAD(+)) (EC 1.1.1.8). Genes: gpsA (GPLA_4401, K7AJ80)
  sn-glycerol 3-phosphate + NAD(+) = dihydroxyacetone phosphate + NADH + H(+) [RHEA:11092]
  sn-glycerol 3-phosphate + NADP(+) = dihydroxyacetone phosphate + NADPH + H(+) [RHEA:11096]
